Organism: Aeromonas sobria. Proteins placed by automatic annotation (unreviewed entries).

Sub-pathway: isopentenyl diphosphate from 1-deoxy-D-xylulose 5-phosphate
Step 1 of 6: 1-deoxy-D-xylulose-5-phosphate reductoisomerase (EC 1.1.1.267). Genes: dxr (CJP16_05370, A0A2N3ISC3)
  2-C-methyl-D-erythritol 4-phosphate + NADP(+) = 1-deoxy-D-xylulose 5-phosphate + NADPH + H(+) [RHEA:13717]
Step 2 of 6: 2-C-methyl-D-erythritol 4-phosphate cytidylyltransferase (EC 2.7.7.60). Genes: ispD (CJP16_17990, A0A2N3IQE3)
  2-C-methyl-D-erythritol 4-phosphate + CTP + H(+) = 4-CDP-2-C-methyl-D-erythritol + diphosphate [RHEA:13429]
Step 4 of 6: 2-C-methyl-D-erythritol 2,4-cyclodiphosphate synthase (EC 4.6.1.12). Genes: ispF (CJP16_17985, A0A2N3IQC3)
  4-CDP-2-C-methyl-D-erythritol 2-phosphate = 2-C-methyl-D-erythritol 2,4-cyclic diphosphate + CMP [RHEA:23864]
Step 5 of 6: (E)-4-hydroxy-3-methylbut-2-enyl-diphosphate synthase (flavodoxin) (EC 1.17.7.3). Genes: ispG (CJP16_13375, A0A2N3IW59)
  (2E)-4-hydroxy-3-methylbut-2-enyl diphosphate + oxidized [flavodoxin] + H2O + 2 H(+) = 2-C-methyl-D-erythritol 2,4-cyclic diphosphate + reduced [flavodoxin] [RHEA:43604]
Step 6 of 6: 4-hydroxy-3-methylbut-2-enyl diphosphate reductase (EC 1.17.7.4). Genes: ispH (CJP16_03645, A0A2N3J632)
  isopentenyl diphosphate + 2 oxidized [2Fe-2S]-[ferredoxin] + H2O = (2E)-4-hydroxy-3-methylbut-2-enyl diphosphate + 2 reduced [2Fe-2S]-[ferredoxin] + 2 H(+) [RHEA:24488]
  dimethylallyl diphosphate + 2 oxidized [2Fe-2S]-[ferredoxin] + H2O = (2E)-4-hydroxy-3-methylbut-2-enyl diphosphate + 2 reduced [2Fe-2S]-[ferredoxin] + 2 H(+) [RHEA:24825]

Pathway: isopentenyl diphosphate biosynthesis via DXP pathway (isoprenoid biosynthesis) in Aeromonas sobria.
